A KEGG organism pathway
Organism: Bacteroides stercoris (Prokaryotes > Bacteria > Bacteroidota > Bacteroides)
The steps and any description are KEGG's general ones. This genome's genes are matched to them by orthology.

Genes:
- K6V31_04560: ribonuclease H-like domain-containing protein [K02342; EC 2.7.7.7]
- K6V31_07550: 3'-5' exonuclease [K02342; EC 2.7.7.7]
- K6V31_09840: 3'-5' exonuclease [K02342; EC 2.7.7.7]
- dnaE (K6V31_08485): DNA polymerase III subunit alpha [K02337; EC 2.7.7.7]
- K6V31_12975: DNA polymerase III subunit alpha [K02337; EC 2.7.7.7]
- K6V31_12995: PHP domain-containing protein [K02337; EC 2.7.7.7]
- K6V31_12660: DNA polymerase III subunit gamma/tau [K02343; EC 2.7.7.7]
- K6V31_08965: DNA polymerase III subunit delta' [K02341; EC 2.7.7.7]
- holA (K6V31_03245): DNA polymerase III subunit delta [K02340; EC 2.7.7.7]
- dnaN (K6V31_04565): DNA polymerase III subunit beta [K02338; EC 2.7.7.7]
- dnaB (K6V31_03450): replicative DNA helicase [K02314; EC 5.6.2.3]
- dnaB (K6V31_04625): replicative DNA helicase [K02314; EC 5.6.2.3]
- dnaB (K6V31_06535): replicative DNA helicase [K02314; EC 5.6.2.3]
- K6V31_13000: toprim domain-containing protein [K02316; EC 2.7.7.101]
- dnaG (K6V31_14160): DNA primase [K02316; EC 2.7.7.101]
- ssb (K6V31_00010): single-stranded DNA-binding protein [K03111]
- K6V31_11350: ribonuclease H family protein [K03469; EC 3.1.26.4]
- K6V31_13620: ribonuclease H [K03469; EC 3.1.26.4]
- K6V31_11460: ribonuclease HII [K03470; EC 3.1.26.4]
- polA (K6V31_10910): DNA polymerase I [K02335; EC 2.7.7.7]
- ligA (K6V31_03270): NAD-dependent DNA ligase LigA [K01972; EC 6.5.1.2]

The pathway described above: DNA replication - Bacteroides stercoris
KEGG pathway bste03030
Class: Genetic Information Processing > Replication and repair
